GMP biosynthesis in Runella aurantiaca

Class: Purine metabolism. Proteins placed by automatic annotation (unreviewed entries).

Sub-pathway: GMP from XMP (L-Gln route)
Step 1 of 1: GMP synthase (glutamine-hydrolyzing) (EC 6.3.5.2). Genes: guaA (DVG78_11975, A0A369IGC4)
  XMP + L-glutamine + ATP + H2O = GMP + L-glutamate + AMP + diphosphate + 2 H(+) [RHEA:11680]
